Gut microbiome atlas model msp_0252: Methane metabolism
Organism: unclassified Ruminiclostridium (metagenomic species pangenome msp_0252)
8 reactions.
The model file names no subsystems; reactions are grouped by the subsystem or pathway that their identifiers have in BiGG, VMH, KEGG or MetaCyc, so a group may be only a fragment of its pathway.

1. S-Formylglutathione hydrolase, EC 3.1.2.12
   H2O + S-Formylglutathione → GSH + Formate + H+  (cytosol)

2. rxn07849, EC 1.2.99.5
   H2O + Formylmethanofuran ⇌ Formate + Methanofuran  (cytosol)

3. rxn03644, EC 5.-.-.-
   D-arabino-6-Phospho-hex-3-ulose ⇌ D-fructose-6-phosphate  (cytosol)

4. ATP:D-fructose-6-phosphate 1-phosphotransferase, EC 2.7.1.11
   ATP + D-fructose-6-phosphate → ADP + D-fructose-1,6-bisphosphate  (cytosol)

5. D-Fructose-1,6-bisphosphate 1-phosphohydrolase, EC 3.1.3.11
   H2O + D-fructose-1,6-bisphosphate → Phosphate + H+ + D-fructose-6-phosphate  (cytosol)

6. D-Fructose-1,6-bisphosphate D-glyceraldehyde-3-phosphate-lyase, EC 4.1.2.13
   D-fructose-1,6-bisphosphate ⇌ Glycerone-phosphate + Glyceraldehyde3-phosphate  (cytosol)

7. Hydrogen:(acceptor) oxidoreductase, EC 1.12.98.1
   Coenzyme F420 + H2 → Reduced coenzyme F420  (cytosol)

8. carbon-monoxide,water:ferredoxin oxidoreductase, EC 1.2.7.4
   H2O + CO + Oxidizedferredoxin ⇌ CO2 + 3 H+ + Reducedferredoxin  (cytosol)